Pentose and glucuronate interconversions in Photobacterium phosphoreum
Subsystem of Photobacterium_phosphoreum_S49_bc44_testmultiplegenomes (TheMEMOLab/SalmonMicrobialGenomeAtlas_SMGA), a genome-scale metabolic model of Photobacterium phosphoreum. It holds 7 reactions and 9 genes.

reaction | equation | compartment | EC | gene rule | PMID
A5PISO: arabinose-5-phosphate isomerase | D-ribulose 5-phosphate(2-) ⇌ D-Arabinose 5-phosphate | cytosol | 5.3.1.13 | Photobacterium_phosphoreum_S49_bc44__testmultiplegenomes.RAST.CDS.2789 or Photobacterium_phosphoreum_S49_bc44__testmultiplegenomes.RAST.CDS.2287 | -
DDGLK: 2-dehydro-3-deoxygluconokinase | 2-Dehydro-3-deoxy-D-gluconate + ATP → 2-Dehydro-3-deoxy-D-gluconate 6-phosphate + ADP + H+ | cytosol | 2.7.1.178, 2.7.1.45 | Photobacterium_phosphoreum_S49_bc44__testmultiplegenomes.RAST.CDS.3986 or Photobacterium_phosphoreum_S49_bc44__testmultiplegenomes.RAST.CDS.3128 | -
DGC3D2: 2-deoxy-D-gluconate 3-dehydrogenase | 2-Dehydro-3-deoxy-D-gluconate + NAD+ ⇌ 2,5-Diketo-3-deoxy-D-gluconate + H+ + NADH | cytosol | - | Photobacterium_phosphoreum_S49_bc44__testmultiplegenomes.RAST.CDS.4215 | -
DOGDH: 2-deoxy-D-gluconate 3-dehydrogenase | 2-Deoxy-D-gluconate + NAD+ ⇌ 3-Dehydro-2-deoxy-D-gluconate + H+ + NADH | cytosol | - | Photobacterium_phosphoreum_S49_bc44__testmultiplegenomes.RAST.CDS.4215 | -
GDPMNH: GDP-mannose mannosyl hydrolase | GDP-alpha-D-mannose(2-) + H2O → GDP + H+ + D-Mannose | cytosol | - | Photobacterium_phosphoreum_S49_bc44__testmultiplegenomes.RAST.CDS.2777 | -
PRKIN: ATP:D-ribulose-5-phosphate 1-phosphotransferase | ATP + D-ribulose 5-phosphate(2-) ⇌ ADP + H+ + D-Ribulose 1,5-bisphosphate | cytosol | - | Photobacterium_phosphoreum_S49_bc44__testmultiplegenomes.RAST.CDS.2181 | -
UDPGDr: UDPglucoseNAD+ oxidoreductase | H2O + 2 NAD+ + UDPglucose ⇌ 3 H+ + 2 NADH + UDP-D-glucuronate | cytosol | - | Photobacterium_phosphoreum_S49_bc44__testmultiplegenomes.RAST.CDS.1096 or Photobacterium_phosphoreum_S49_bc44__testmultiplegenomes.RAST.CDS.2837 | -